DNA replication in Prauserella marina

Class: Genetic information processing. Proteins placed by automatic annotation (unreviewed entries).

Member: ribonucleoside-diphosphate reductase (EC 1.17.4.1). Genes: SAMN05421630_11271 (A0A1G6XFY0), SAMN05421630_11272 (A0A1G6XGS7)
  a 2'-deoxyribonucleoside 5'-diphosphate + [thioredoxin]-disulfide + H2O = a ribonucleoside 5'-diphosphate + [thioredoxin]-dithiol [RHEA:23252]
